IMP biosynthesis via salvage pathway in Mycolicibacterium rutilum

Class: Purine metabolism. Proteins placed by automatic annotation (unreviewed entries).

Sub-pathway: IMP from hypoxanthine
Step 1 of 1: hypoxanthine phosphoribosyltransferase (EC 2.4.2.8). Genes: SAMN04489835_1964 (A0A1H6JLV8)
  GMP + diphosphate = guanine + 5-phospho-alpha-D-ribose 1-diphosphate [RHEA:25424]
  IMP + diphosphate = hypoxanthine + 5-phospho-alpha-D-ribose 1-diphosphate [RHEA:17973]
